DNA > synthesis/chromatin structure;RNA > processing > RNA helicase
Chlamydomonas reinhardtii, MapMan bin assignment (MapMan 3, JGI v5.5)

Parent bin: DNA > synthesis/chromatin structure;RNA > processing

Genes assigned to this bin (7):
CHLRE_01g048200v5, CHLRE_02g092500v5, CHLRE_03g150350v5, CHLRE_07g349300v5, CHLRE_09g396139v5, CHLRE_16g651000v5, CHLRE_16g676400v5
